MapMan bin: Coenzyme metabolism > thiamine pyrophosphate biosynthesis > hydroxymethylpyrimidine diphosphate biosynthesis > hydroxymethylpyrimidine phosphate synthase (ThiC)
Species: Lolium perenne
Database: MapMan bin assignment (PLAZA 5.0)
Identifier: 7.2.1.1
Parent bin: Coenzyme metabolism > thiamine pyrophosphate biosynthesis > hydroxymethylpyrimidine diphosphate biosynthesis

Genes assigned to this bin (1):
- V3.Lp_chr4_0G8114
